EMBL GEMs Desulfovibrio alkalitolerans DSM 16529: Glycine, serine, alanine, and threonine metabolism
Organism: Desulfovibrio alkalitolerans DSM 16529
3 reactions and 3 genes.
The model file names no subsystems; reactions are grouped by the subsystem or pathway that their identifiers have in BiGG, VMH, KEGG or MetaCyc, so a group may be only a fragment of its pathway.

1. HSDx, EC 1.1.1.3
   L-Homoserine + NAD+ <-> L-Aspartate 4-semialdehyde + H+ + NADH  (cytosol)
   Genes: WP_020887805.1

2. L-allo-Threonine Aldolase (THRA2i), EC 4.1.2.5
   L-Allo-threonine -> Acetaldehyde + Glycine  (cytosol)
   Genes: WP_020886682.1

3. Threonine aldolase (THRAi), EC 4.1.2.5
   L-Threonine -> Acetaldehyde + Glycine  (cytosol)
   Genes: WP_020886682.1 or WP_020887155.1